Glycerophospholipid metabolism in Aeromicrobium phoceense
Subsystem of 2754045.3 (emmamglass/ProbioticsAndWomensHealth), a genome-scale metabolic model of Aeromicrobium phoceense. It holds 14 reactions and 19 genes.
The model file names no subsystems; reactions are grouped by the subsystem or pathway that their identifiers have in BiGG, VMH, KEGG or MetaCyc, so a group may be only a fragment of its pathway.
Gene identifiers with a prefix, such as hxa:Halxa_3209, appear to be sequence matches in KEGG and can belong to other species.

- Geranylgeranyl diphosphate + sn-3-O-(Geranylgeranyl)glycerol 1-phosphate -> 2,3-Bis-O-(geranylgeranyl)glycerol 1-phosphate + PPi + H+ in the cytosol. Geranylgeranyl Diphosphate:Sn-3-O-(Geranylgeranyl)Glycerol 1-Phosphate Geranylgeranyltransferase (EC 2.5.1.42), encoded by hxa:Halxa_3209.
- Glycerophosphoethanolamine + H2O -> Aminoethanol + H+ + Glycerol-3-phosphate in the cytosol. Glycerophosphodiester phosphodiesterase (Glycerophosphoethanolamine) (EC 3.1.4.2, 3.1.4.46), encoded by aez:C3E78_14425 or pseh:XF36_08545 or aef:GEV26_08815 or dva:DAD186_20950.
- CTP + Glycerol-3-phosphate <-> CDPglycerol + PPi in the cytosol. CTP:sn-glycerol-3-phosphate cytidylyltransferase (EC 2.7.7.39), encoded by psim:KR76_22615.
- CDP-diacylglycerol + Glycerol-3-phosphate <-> Phosphatidylglycerophosphate + CMP + H+ in the cytosol. CDPdiacylglycerol:sn-glycerol-3-phosphate 3-phosphatidyltransferase (EC 2.7.8.5), encoded by aez:C3E78_11245 or muz:H4N58_08865.
- FAD + Glycerol-3-phosphate <-> Glycerone-phosphate + FADH2 in the cytosol. RXN-6841 (EC 1.1.5.3, 1.1.99.5), encoded by mmai:sS8_5415 or aez:C3E78_05065.
- NAD + Glycerol-3-phosphate <-> NADH + H+ + Glycerone-phosphate in the cytosol. 1.1.1.8-RXN (EC 1.1.1.94), encoded by teh:GKE56_08185 or aer:AERYTH_11345.
- NADP + Glycerol-3-phosphate <-> NADPH + H+ + Glycerone-phosphate in the cytosol. Glycerol-3-Phosphate Dehydrogenase (Nad(P)+)-(Nadp) (EC 1.1.1.94), encoded by teh:GKE56_08185 or aer:AERYTH_11345.
- Phosphatidylglycerol + H2O <-> H+ + Glycerol-3-phosphate + 1,2-Diacyl-sn-glycerol in the cytosol. Phosphatidylglycerol cholinephosphohydrolase (EC 3.1.4.3), encoded by amq:AMETH_4401.
- H2O + Phosphatidylethanolamine <-> H+ + Phosphoethanolamine + 1,2-Diacyl-sn-glycerol in the cytosol. Phosphatidylethanolamine Ethanolaminephosphohydrolase (EC 3.1.4.3), encoded by amq:AMETH_4401.
- Glycerophosphocholine + H2O -> Choline + H+ + Glycerol-3-phosphate in the cytosol. Sn-Glycero-3-Phosphocholine Glycerophosphohydrolase (EC 3.1.4.2, 3.1.4.46), encoded by aez:C3E78_14425 or pseh:XF36_08545 or aef:GEV26_08815 or dva:DAD186_20950.
- ps_BS + H+ <-> Phosphatidylethanolamine + CO2 in the cytosol. Phsophatidyl-L-serine carboxy-lyase (EC 4.1.1.65), encoded by tth:TT_C0815.
- 2 Phosphatidylglycerol <-> Cardiolipin + Glycerol in the cytosol. cardiolipin synthase (EC 2.7.8.-), encoded by xph:XppCFBP6546_13635 or aer:AERYTH_07625 or noi:FCL41_15295.
- CDP-diacylglycerol + Phosphatidylglycerol <-> Cardiolipin + CMP + H+ in the cytosol. Cdp-Diacylglycerol:Phosphatidylglycerol 3-Phosphatidyltransferase (EC 2.7.8.-), encoded by aer:AERYTH_08595.
- CTP + 1,2-diacyl-sn-glycerol 3-phosphate <-> PPi + CDP-diacylglycerol in the cytosol. CTP:phosphatidate cytidyltransferase (EC 2.7.7.41), encoded by aez:C3E78_11585.

Genes: psim:KR76_22615, aez:C3E78_11245, muz:H4N58_08865, hxa:Halxa_3209, mmai:sS8_5415, aez:C3E78_05065, aez:C3E78_14425, pseh:XF36_08545, aef:GEV26_08815, dva:DAD186_20950, teh:GKE56_08185, aer:AERYTH_11345, tth:TT_C0815, xph:XppCFBP6546_13635, aer:AERYTH_07625, noi:FCL41_15295, aer:AERYTH_08595, amq:AMETH_4401, aez:C3E78_11585